# Ascorbate and aldarate metabolism - Methanomethylovorans hollandica
KEGG pathway mhz00053
Organism: Methanomethylovorans hollandica (Prokaryotes > Archaea > Methanobacteriota > Methanomethylovorans)
Derived from the reference map by orthology, which does not show that the pathway is active here.
Class: Metabolism > Carbohydrate metabolism

[Reactions]
- UDP-glucose => UDP-glucuronate. UDP-glucose + H2O + 2 NAD+ <=> UDP-glucuronate + 2 NADH + 2 H+ (R00286, EC 1.1.1.22). Catalysed by UDPglucose 6-dehydrogenase: Metho_2336.
- D-Glucuronolactone <=> D-Glucarate. D-Glucuronolactone + NAD+ + 2 H2O <=> D-Glucarate + NADH + H+ (R02957, EC 1.2.1.3). Catalysed by aldehyde dehydrogenase (NAD+): Metho_0357.
- 2,5-Dioxopentanoate <=> 2-Oxoglutarate. 2,5-Dioxopentanoate + NADP+ + H2O <=> 2-Oxoglutarate + NADPH + H+ (R00264, EC 1.2.1.3). Catalysed by aldehyde dehydrogenase (NAD+): Metho_0357.

[Compounds on the reference map, across all species]
Pyruvate; 2-Oxoglutarate; UDP-glucose; Ascorbate; GDP-mannose; myo-Inositol; UDP-glucuronate; D-Glucuronate; D-Arabinose; D-Xylulose 5-phosphate; L-Arabinose; D-Galacturonate; 2,5-Dioxopentanoate; L-Arabinonate; D-Tagaturonate; UDP-D-galacturonate; 3-Dehydro-L-gulonate; D-Arabinono-1,4-lactone; 5-Dehydro-4-deoxy-D-glucarate; 2-Dehydro-3-deoxy-L-arabinonate; L-Gulonate; D-Glucarate; D-Arabinonate; D-Galactarate; L-Gulono-1,4-lactone; Monodehydroascorbate; L-Ribulose 5-phosphate; L-Arabinono-1,4-lactone; L-Galactono-1,4-lactone; 2-Hydroxy-3-oxopropanoate; Threonate; L-Galactose; GDP-L-galactose; D-Glucuronolactone; beta-D-Glucuronoside; 3-Dehydro-L-threonate; L-xylo-Hexulonolactone; L-Xylulose 5-phosphate; 2-Dehydro-3-deoxy-D-xylonate; 2-Dehydro-3-deoxy-D-glucarate; 1-Phospho-alpha-D-galacturonate; (4R,5S)-4,5,6-Trihydroxy-2,3-dioxohexanoate; D-Glucuronate 1-phosphate; L-Xylonate; L-Lyxonate; Dehydroascorbate; Dehydro-D-arabinono-1,4-lactone; 3-Dehydro-L-gulonate 6-phosphate; L-Gulose; L-Gulose 1-phosphate; GDP-L-gulose; beta-L-Galactose 1-phosphate; L-Galactonate; L-Ascorbate 6-phosphate; D-Galactaro-1,5-lactone; D-Galactaro-1,4-lactone; L-Galactono-1,5-lactone

[Related pathways]
- Citrate cycle (TCA cycle); Pentose and glucuronate interconversions; Fructose and mannose metabolism; Amino sugar and nucleotide sugar metabolism; Glyoxylate and dicarboxylate metabolism
